Organism: Spirodela polyrhiza
Source: MapMan bin assignment (PLAZA 5.0)

Genes assigned to this bin (2):
- Spipo11G0030900
- Spipo1G0089500

MapMan bin: Protein modification > phosphorylation > TKL protein kinase superfamily > protein kinase (LRR-IV)
Identifier: 18.4.1.4
Parent bin: Protein modification > phosphorylation > TKL protein kinase superfamily
